# Vesicle trafficking > exocytic trafficking > exocytosis regulation > regulatory protein (SCAMP)

Organism: Cucumis sativus
Source: MapMan bin assignment (MapMan store resource 536)

Genes assigned to this bin (3):
- csav3_7g004190
- csav3_6g049760
- csav3_3g001230

Identifier: 22.4.2.2
Parent bin: Vesicle trafficking > exocytic trafficking > exocytosis regulation
